Organism: Desulfosarcina widdelii. Proteins placed by automatic annotation (unreviewed entries).

Sub-pathway: chorismate from D-erythrose 4-phosphate and phosphoenolpyruvate
Step 1 of 7: 3-deoxy-7-phosphoheptulonate synthase (EC 2.5.1.54). Genes: DSCW_07700 (A0A5K7YZJ3), aroF-1 (DSCW_45640, A0A5K7ZM56)
  D-erythrose 4-phosphate + phosphoenolpyruvate + H2O = 7-phospho-2-dehydro-3-deoxy-D-arabino-heptonate + phosphate [RHEA:14717]
Step 2 of 7: 3-dehydroquinate synthase (EC 4.2.3.4). Genes: aroB (DSCW_63300, A0A5K7ZGV8)
  7-phospho-2-dehydro-3-deoxy-D-arabino-heptonate = 3-dehydroquinate + phosphate [RHEA:21968]
Step 3 of 7: 3-dehydroquinate dehydratase (EC 4.2.1.10). Genes: aroQ (DSCW_02300, A0A5K7YY26)
  3-dehydroquinate = 3-dehydroshikimate + H2O [RHEA:21096]
Step 4 of 7: shikimate dehydrogenase (NADP(+)) (EC 1.1.1.25). Genes: aroE_2 (DSCW_42090, A0A5K7Z467), aroE_1 (DSCW_36970, A0A5K7Z6B4)
  shikimate + NADP(+) = 3-dehydroshikimate + NADPH + H(+) [RHEA:17737]
Step 5 of 7: shikimate kinase (EC 2.7.1.71). Genes: aroK-2 (DSCW_29230, A0A5K7Z1E3), aroK (DSCW_36950, A0A5K7Z5J7)
  shikimate + ATP = 3-phosphoshikimate + ADP + H(+) [RHEA:13121]
Step 6 of 7: 3-phosphoshikimate 1-carboxyvinyltransferase (EC 2.5.1.19). Genes: aroA2 (DSCW_36960, A0A5K7Z7Z7)
  3-phosphoshikimate + phosphoenolpyruvate = 5-O-(1-carboxyvinyl)-3-phosphoshikimate + phosphate [RHEA:21256]
Step 7 of 7: chorismate synthase (EC 4.2.3.5). Genes: aroC (DSCW_36930, A0A5K7Z3E6)
  5-O-(1-carboxyvinyl)-3-phosphoshikimate = chorismate + phosphate [RHEA:21020]

Pathway: chorismate biosynthesis (metabolic intermediate biosynthesis) in Desulfosarcina widdelii.
